formaldehyde oxidation VII (THF pathway)

Organism: Zea mays Ms71
Source: MaizeGDB_E2P2_Ms71 E2P2 pathway table (computationally predicted pathway/genome database)

Steps:
1. formaldehyde + a tetrahydrofolate => a 5,10-methylenetetrahydrofolate + H2O (EC 2.1.2; RXN-2881; spontaneous)
2. a 5,10-methylenetetrahydrofolate + NADP+ <=> a 5,10-methenyltetrahydrofolate + NADPH (EC 1.5.1.5; METHYLENETHFDEHYDROG-NADP-RXN)
   enzyme: methylenetetrahydrofolate dehydrogenase (NADP(+)), encoded by Zm00035ab100510, Zm00035ab215050, Zm00035ab367850
3. a 5,10-methenyltetrahydrofolate + H2O <=> an N10-formyltetrahydrofolate + H+ (EC 3.5.4.9; METHENYLTHFCYCLOHYDRO-RXN)
   enzyme: methenyltetrahydrofolate cyclohydrolase, encoded by Zm00035ab100510, Zm00035ab215050, Zm00035ab367850
4. an N10-formyltetrahydrofolate + H2O => a tetrahydrofolate + formate + H+ (EC 3.5.1.10; FORMYLTHFDEFORMYL-RXN)
   enzyme: formyltetrahydrofolate deformylase, encoded by Zm00035ab419350

Genes (4): Zm00035ab100510, Zm00035ab215050, Zm00035ab367850, Zm00035ab419350

Identifier: PWY-7909
Pathway class: Formaldehyde Oxidation
Linked pathways: formate -> formate assimilation into 5,10-methylenetetrahydrofolate -> formate oxidation to CO2
Evidence in the reference record: computational
